Organism: Petunia axillaris
Source: MapMan bin assignment (PLAZA 5.0)

Genes assigned to this bin (3):
- Peaxi162Scf00240g00129
- Peaxi162Scf00498g00721
- Peaxi162Scf00987g00413

MapMan bin: Vesicle trafficking > endocytic trafficking > ESCRT-mediated sorting > ESCRT-III complex > component VPS2/CHMP2
Identifier: 22.4.1.3.3
Parent bin: Vesicle trafficking > endocytic trafficking > ESCRT-mediated sorting > ESCRT-III complex
